Target: S100A16
Organism: Homo sapiens
Evidence: text mining, prediction, high-throughput screens or automatic expansion of pathway diagrams; not curated as such by hand
Identifier: Q96FQ6
Protein name: Protein S100-A16

Text-mined or predicted regulation:
1. Transcription factors without a cited paper, each regulates transcription of S100A16: ARID2, MBD3 [ReMap, DoRothEA confidence D]; EGR1, ESR1, FOS, FOXA1, GATA2, GATA3, HNF4A, PRDM14, TFAP2C, ZNF263 [PAZAR, DoRothEA confidence D]; KLF5 [HOCOMOCO, ReMap, DoRothEA confidence C]; PRDM1 [ARACNe-GTEx, ReMap, DoRothEA confidence C]; VDR [ARACNe-GTEx, PAZAR, DoRothEA confidence D]